Tyrosine, Tryptophan, and Phenylalanine Metabolism in Chitinophaga niabensis DSM 24787
Subsystem of EMBL GEMs Chitinophaga niabensis DSM 24787, a genome-scale metabolic model of Chitinophaga niabensis DSM 24787. It holds 21 reactions and 21 genes.
The model file names no subsystems; reactions are grouped by the subsystem or pathway that their identifiers have in BiGG, VMH, KEGG or MetaCyc, so a group may be only a fragment of its pathway.

- D-Erythrose 4-phosphate + H2O + Phosphoenolpyruvate => 2-Dehydro-3-deoxy-D-arabino-heptonate 7-phosphate + Phosphate in the cytosol. 3-deoxy-D-arabino-heptulosonate 7-phosphate synthetase (EC 2.5.1.54), encoded by WP_074239769.1.
- 2-Dehydro-3-deoxy-D-arabino-heptonate 7-phosphate => 3-Dehydroquinate + Phosphate in the cytosol. 3-dehydroquinate synthase (EC 4.2.3.4), encoded by WP_074239500.1 or WP_074239768.1.
- 3-Dehydroquinate => 3-Dehydroshikimate + H2O in the cytosol. 3-dehydroquinate dehydratase, irreversible (EC 4.2.1.10), encoded by WP_074237276.1.
- 3-Dehydroshikimate + H+ + NADPH <=> NADP+ + Shikimate in the cytosol. Shikimate dehydrogenase (EC 1.1.1.282), encoded by WP_074239973.1.
- ATP + Shikimate => ADP + H+ + Shikimate 5-phosphate in the cytosol. Shikimate kinase (EC 2.7.1.71), encoded by WP_074239500.1.
- Phosphoenolpyruvate + Shikimate 5-phosphate <=> 5-O-(1-Carboxyvinyl)-3-phosphoshikimate + Phosphate in the cytosol. 3-phosphoshikimate 1-carboxyvinyltransferase (EC 2.5.1.19), encoded by WP_074239767.1.
- 5-O-(1-Carboxyvinyl)-3-phosphoshikimate => Chorismate + Phosphate in the cytosol. Chorismate synthase (EC 4.2.3.5), encoded by WP_074239766.1.
- Chorismate + L-Glutamine => Anthranilate + L-Glutamate + H+ + Pyruvate in the cytosol. Anthranilate synthase (EC 4.1.3.27), encoded by WP_074239887.1 or WP_074239889.1 or (WP_074239888.1 and WP_074239889.1).
- Anthranilate + 5-Phospho-alpha-D-ribose 1-diphosphate => Diphosphate + N-(5-Phospho-D-ribosyl)anthranilate in the cytosol. Anthranilate phosphoribosyltransferase (EC 2.4.2.18), encoded by WP_074239887.1 or WP_074239889.1.
- N-(5-Phospho-D-ribosyl)anthranilate => 1-(2-Carboxyphenylamino)-1-deoxy-D-ribulose 5-phosphate in the cytosol. Phosphoribosylanthranilate isomerase (irreversible) (EC 5.3.1.24), encoded by WP_074239885.1.
- 1-(2-Carboxyphenylamino)-1-deoxy-D-ribulose 5-phosphate + H+ => C'-(3-Indolyl)-glycerol 3-phosphate + CO2 + H2O in the cytosol. Indole-3-glycerol-phosphate synthase (EC 4.1.1.48), encoded by WP_074239885.1 or WP_074239886.1.
- C'-(3-Indolyl)-glycerol 3-phosphate + L-Serine => Glyceraldehyde 3-phosphate + H2O + L-Tryptophan in the cytosol. Tryptophan synthase (indoleglycerol phosphate) (EC 4.2.1.20), encoded by WP_074239883.1 or (WP_074239883.1 and WP_074239884.1).
- C'-(3-Indolyl)-glycerol 3-phosphate => Glyceraldehyde 3-phosphate + Indole in the cytosol. Tryptophan synthase (indoleglycerol phosphate) (EC 4.2.1.20), encoded by WP_074239883.1.
- Indole + L-Serine => H2O + L-Tryptophan in the cytosol. Tryptophan synthase (indole) (EC 4.2.1.20), encoded by WP_074239884.1.
- 2-Oxoglutarate + L-Phenylalanine <=> L-Glutamate + Phenylpyruvate in the cytosol. Phenylalanine transaminase (EC 2.6.1.9), encoded by WP_074237126.1 or WP_074239234.1 or WP_074239481.1 or WP_074239771.1 or WP_074239790.1.
- 2-Oxoglutarate + L-Tyrosine <=> 3-(4-Hydroxyphenyl)pyruvate + L-Glutamate in the cytosol. Tyrosine transaminase (EC 2.6.1.1, 2.6.1.5, 2.6.1.57), encoded by WP_074237126.1 or WP_074239234.1 or WP_074239481.1 or WP_074239771.1.
- CoA + Phenylpyruvate + Ferredoxin (oxidized form 4:2) <=> CO2 + H+ + Phenylacetyl-CoA + Ferredoxin (reduced form 4:2) in the cytosol. Indolepyruvate ferredoxin oxidoreductase (phenylpyvurate), no gene assigned.
- CoA + Indolepyruvate + Ferredoxin (oxidized form 4:2) <=> CO2 + H+ + Ferredoxin (reduced form 4:2) + S-2-(indol-3-yl)acetyl-CoA in the cytosol. Indolepyruvate ferredoxin oxidoreductase, no gene assigned.
- Chorismate => Prephenate in the cytosol. Chorismate mutase (EC 5.4.99.5), encoded by WP_074239769.1 or WP_074239772.1.
- NAD+ + Prephenate => 3-(4-Hydroxyphenyl)pyruvate + CO2 + NADH in the cytosol. Prephenate dehydrogenase (EC 1.3.1.12), encoded by WP_074239770.1.
- H+ + Prephenate => CO2 + H2O + Phenylpyruvate in the cytosol. Prephenate dehydratase (EC 4.2.1.91), encoded by WP_074239772.1.

Genes: WP_074239887.1, WP_074239889.1, WP_074239888.1, WP_074239769.1, WP_074239772.1, WP_074239766.1, WP_074239500.1, WP_074239768.1, WP_074237276.1, WP_074239885.1, WP_074239886.1, WP_074237126.1, WP_074239234.1, WP_074239481.1, WP_074239771.1, WP_074239790.1, WP_074239770.1, WP_074239767.1, WP_074239973.1, WP_074239883.1, WP_074239884.1